A KEGG organism pathway
Organism: Planococcus shenhongbingii (Prokaryotes > Bacteria > Bacilli > Planococcus)
Projected from a reference pathway through KEGG orthologs, so not all of it need apply to this organism.
Only part of this genome's gene assignments is listed here.

[Genes]
* QWY16_14050: MraY family glycosyltransferase [K02851; EC 2.7.8.33, 2.7.8.35]

The pathway described above: O-Antigen repeat unit biosynthesis - Planococcus shenhongbingii
KEGG pathway pshe00542
Class: Metabolism > Glycan biosynthesis and metabolism
